Peptidoglycan biosynthesis in Okeania hirsuta

Class: Cell wall biogenesis. Proteins placed by automatic annotation (unreviewed entries).

Member: D-alanine--D-alanine ligase (EC 6.3.2.4). Genes: ddl (D5R40_13190, A0A3N6PDF0)
  2 D-alanine + ATP = D-alanyl-D-alanine + ADP + phosphate + H(+) [RHEA:11224]
Member: UDP-N-acetylmuramate dehydrogenase (EC 1.3.1.98). Genes: murB (D5R40_10910, A0A3N6RS31)
  UDP-N-acetyl-alpha-D-muramate + NADP(+) = UDP-N-acetyl-3-O-(1-carboxyvinyl)-alpha-D-glucosamine + NADPH + H(+) [RHEA:12248]
Member: glutamate racemase (EC 5.1.1.3). Genes: murI (D5R40_30135, A0A3N6N9J7), murI (D5R40_11320, A0A3N6QLW8)
  L-glutamate = D-glutamate [RHEA:12813]
Member: UDP-N-acetylmuramoyl-L-alanine--D-glutamate ligase (EC 6.3.2.9). Genes: murD (D5R40_22905, A0A3N6N4Z7)
  UDP-N-acetyl-alpha-D-muramoyl-L-alanine + D-glutamate + ATP = UDP-N-acetyl-alpha-D-muramoyl-L-alanyl-D-glutamate + ADP + phosphate + H(+) [RHEA:16429]
Member: UDP-N-acetylmuramate--L-alanine ligase (EC 6.3.2.8). Genes: murC (D5R40_10905, A0A3N6PE54)
  UDP-N-acetyl-alpha-D-muramate + L-alanine + ATP = UDP-N-acetyl-alpha-D-muramoyl-L-alanine + ADP + phosphate + H(+) [RHEA:23372]
Member: UDP-N-acetylmuramoyl-L-alanyl-D-glutamate--2,6-diaminopimelate ligase (EC 6.3.2.13). Genes: murE (D5R40_10220, A0A3N6PF37)
  UDP-N-acetyl-alpha-D-muramoyl-L-alanyl-D-glutamate + meso-2,6-diaminopimelate + ATP = UDP-N-acetyl-alpha-D-muramoyl-L-alanyl-gamma-D-glutamyl-meso-2,6-diaminopimelate + ADP + phosphate + H(+) [RHEA:23676]
Member: peptidoglycan glycosyltransferase (EC 2.4.99.28). Genes: rodA (D5R40_21605, A0A3N6NKA0)
  [GlcNAc-(1->4)-Mur2Ac(oyl-L-Ala-gamma-D-Glu-L-Lys-D-Ala-D-Ala)](n)-di-trans,octa-cis-undecaprenyl diphosphate + beta-D-GlcNAc-(1->4)-Mur2Ac(oyl-L-Ala-gamma-D-Glu-L-Lys-D-Ala-D-Ala)-di-trans,octa-cis-undecaprenyl diphosphate = [GlcNAc-(1->4)-Mur2Ac(oyl-L-Ala-gamma-D-Glu-L-Lys-D-Ala-D-Ala)](n+1)-di-trans,octa-cis-undecaprenyl diphosphate + di-trans,octa-cis-undecaprenyl diphosphate + H(+) [RHEA:23708]
Member: UDP-N-acetylmuramoyl-tripeptide--D-alanyl-D-alanine ligase (EC 6.3.2.10). Genes: murF (D5R40_21790, A0A3N6P6N1)
  D-alanyl-D-alanine + UDP-N-acetyl-alpha-D-muramoyl-L-alanyl-gamma-D-glutamyl-meso-2,6-diaminopimelate + ATP = UDP-N-acetyl-alpha-D-muramoyl-L-alanyl-gamma-D-glutamyl-meso-2,6-diaminopimeloyl-D-alanyl-D-alanine + ADP + phosphate + H(+) [RHEA:28374]
Member: phospho-N-acetylmuramoyl-pentapeptide-transferase (EC 2.7.8.13). Genes: mraY (D5R40_18800, A0A3N6P877)
  UDP-N-acetyl-alpha-D-muramoyl-L-alanyl-gamma-D-glutamyl-meso-2,6-diaminopimeloyl-D-alanyl-D-alanine + di-trans,octa-cis-undecaprenyl phosphate = di-trans,octa-cis-undecaprenyl diphospho-N-acetyl-alpha-D-muramoyl-L-alanyl-D-glutamyl-meso-2,6-diaminopimeloyl-D-alanyl-D-alanine + UMP [RHEA:28386]
Member: undecaprenyldiphospho-muramoylpentapeptide beta-N-acetylglucosaminyltransferase (EC 2.4.1.227). Genes: murG (D5R40_07145, A0A3N6PW14)
  di-trans,octa-cis-undecaprenyl diphospho-N-acetyl-alpha-D-muramoyl-L-alanyl-D-glutamyl-meso-2,6-diaminopimeloyl-D-alanyl-D-alanine + UDP-N-acetyl-alpha-D-glucosamine = di-trans,octa-cis-undecaprenyl diphospho-[N-acetyl-alpha-D-glucosaminyl-(1->4)]-N-acetyl-alpha-D-muramoyl-L-alanyl-D-glutamyl-meso-2,6-diaminopimeloyl-D-alanyl-D-alanine + UDP + H(+) [RHEA:31227]
Other members. Genes: D5R40_04535 (A0A3N6NT10), D5R40_18890 (A0A3N6P9Y0), D5R40_04540 (A0A3N6PGM2), murJ (D5R40_14620, A0A3N6RPD6)
